Pyridoxine 5'-phosphate biosynthesis in Ancylobacter rudongensis

Class: Cofactor biosynthesis. Proteins placed by automatic annotation (unreviewed entries).

Sub-pathway: pyridoxine 5'-phosphate from D-erythrose 4-phosphate
Step 4 of 5: 4-hydroxythreonine-4-phosphate dehydrogenase (EC 1.1.1.262). Genes: pdxA (SAMN05660859_3804, A0A1G4UHG2)
  4-(phosphooxy)-L-threonine + NAD(+) = 3-amino-2-oxopropyl phosphate + CO2 + NADH [RHEA:32275]
Step 5 of 5: pyridoxine 5'-phosphate synthase (EC 2.6.99.2). Genes: pdxJ (SAMN05660859_1391, A0A1G4QS72)
  3-amino-2-oxopropyl phosphate + 1-deoxy-D-xylulose 5-phosphate = pyridoxine 5'-phosphate + phosphate + 2 H2O + H(+) [RHEA:15265]
